Organism: Vibrio genomosp. F6 str. FF-238. Proteins placed by automatic annotation (unreviewed entries).

Sub-pathway: L-ornithine from N(2)-acetyl-L-ornithine (linear)
Step 1 of 1: acetylornithine deacetylase (EC 3.5.1.16). Genes: argE (A130_14190, A0A1E5D2C9)
  N(2)-acetyl-L-ornithine + H2O = L-ornithine + acetate [RHEA:15941]

Sub-pathway: N(2)-acetyl-L-ornithine from L-glutamate
Step 1 of 4: amino-acid N-acetyltransferase (EC 2.3.1.1). Genes: argA (A130_16070, A0A1E5CYU4)
  L-glutamate + acetyl-CoA = N-acetyl-L-glutamate + CoA + H(+) [RHEA:24292]
Step 2 of 4: acetylglutamate kinase (EC 2.7.2.8). Genes: argB (A130_14180, A0A1E5D2C6)
  N-acetyl-L-glutamate + ATP = N-acetyl-L-glutamyl 5-phosphate + ADP [RHEA:14629]
Step 3 of 4: N-acetyl-gamma-glutamyl-phosphate reductase (EC 1.2.1.38). Genes: argC (A130_14185, A0A1E5D2C7)
  N-acetyl-L-glutamate 5-semialdehyde + phosphate + NADP(+) = N-acetyl-L-glutamyl 5-phosphate + NADPH + H(+) [RHEA:21588]
Step 4 of 4: acetylornithine transaminase (EC 2.6.1.11). Genes: argD (A130_14055, A0A1E5D2E6)
  N(2)-acetyl-L-ornithine + 2-oxoglutarate = N-acetyl-L-glutamate 5-semialdehyde + L-glutamate [RHEA:18049]

Sub-pathway: carbamoyl phosphate from bicarbonate
Step 1 of 1: carbamoyl-phosphate synthase (glutamine-hydrolyzing) (EC 6.3.5.5). Genes: carA (A130_01520, A0A1E5D7V9)
  hydrogencarbonate + L-glutamine + 2 ATP + H2O = carbamoyl phosphate + L-glutamate + 2 ADP + phosphate + 2 H(+) [RHEA:18633]
  L-glutamine + H2O = L-glutamate + NH4(+) [RHEA:15889]
Step 1 of 1: carbamoyl-phosphate synthase (glutamine-hydrolyzing) (EC 6.3.5.5); carbamoyl-phosphate synthase (ammonia) (EC 6.3.4.16). Genes: carB (A130_01515, A0A1E5D7X0)
  hydrogencarbonate + L-glutamine + 2 ATP + H2O = carbamoyl phosphate + L-glutamate + 2 ADP + phosphate + 2 H(+) [RHEA:18633]
  hydrogencarbonate + NH4(+) + 2 ATP = carbamoyl phosphate + 2 ADP + phosphate + 2 H(+) [RHEA:18029]

Sub-pathway: L-arginine from L-ornithine and carbamoyl phosphate
Step 2 of 3: argininosuccinate synthase (EC 6.3.4.5). Genes: argG (A130_14175, A0A1E5D2C1)
  L-citrulline + L-aspartate + ATP = 2-(N(omega)-L-arginino)succinate + AMP + diphosphate + H(+) [RHEA:10932]
Step 3 of 3: argininosuccinate lyase (EC 4.3.2.1). Genes: argH (A130_14170, A0A1E5D2E8)
  2-(N(omega)-L-arginino)succinate = fumarate + L-arginine [RHEA:24020]

Not placed at a step:
Other members. Genes: argR (A130_11680, A0A1E5D6Y8), argR (A130_02025, A0A1E5D842)

Pathway: L-arginine biosynthesis (amino-acid biosynthesis) in Vibrio genomosp. F6 str. FF-238.
